MapMan bin: Protein biosynthesis > organelle machinery > mitochondrial ribosome > large ribosomal subunit proteome > component mtRPL9
Species: Solanum tuberosum
Database: MapMan bin assignment (PLAZA 5.0)
Identifier: 17.7.1.1.9
Parent bin: Protein biosynthesis > organelle machinery > mitochondrial ribosome > large ribosomal subunit proteome

Genes assigned to this bin (1):
- PGSC0003DMG400005324
